Glycolysis / Gluconeogenesis - Cottoperca gobio
KEGG pathway cgob00010
Organism: Cottoperca gobio (Eukaryotes > Animals > Fishes > other Teleostei)
Genes are placed on KEGG's reference pathway by orthology. The organism may not use every step.
Class: Metabolism > Carbohydrate metabolism

## Glycolysis (Embden-Meyerhof pathway), glucose => pyruvate (module M00001, complete in this genome)
Step 1: alpha-D-Glucose => alpha-D-Glucose 6-phosphate. ATP + alpha-D-Glucose <=> ADP + alpha-D-Glucose 6-phosphate (R01786, EC 2.7.1.1, 2.7.1.2). Catalysed by hexokinase: 115006227, hk2 (115014041), 115026145, 115026152; glucokinase: gck (115013132). Alternatively: alpha-D-Glucose + ADP <=> alpha-D-Glucose 6-phosphate + AMP (R09085, EC 2.7.1.147). Catalysed by ADP-dependent glucokinase: adpgk2 (115006325), adpgk (115010256).
Step 2: alpha-D-Glucose 6-phosphate <=> D-Fructose 6-phosphate (R13199, EC 5.3.1.9). Catalysed by glucose-6-phosphate isomerase: gpib (115004850).
Step 3: D-Fructose 6-phosphate => D-Fructose 1,6-bisphosphate. ATP + D-Fructose 6-phosphate <=> ADP + D-Fructose 1,6-bisphosphate (R00756, EC 2.7.1.11). Catalysed by 6-phosphofructokinase 1: pfkmb (115008640), pfkma (115010453), 115022224, pfkpa (115025271), pfkla (115026239).
Step 4: D-Fructose 1,6-bisphosphate <=> Glycerone phosphate + D-Glyceraldehyde 3-phosphate (R01068, EC 4.1.2.13). Catalysed by fructose-bisphosphate aldolase, class I: aldob (115014960), aldoca (115017628), aldocb (115018859), aldoab (115024791).
Step 5: Glycerone phosphate <=> D-Glyceraldehyde 3-phosphate. D-Glyceraldehyde 3-phosphate <=> Glycerone phosphate (R01015, EC 5.3.1.1). Catalysed by triosephosphate isomerase (TIM): tpi1a (115015645).
Step 6: D-Glyceraldehyde 3-phosphate <=> 3-Phospho-D-glyceroyl phosphate. D-Glyceraldehyde 3-phosphate + Orthophosphate + NAD+ <=> 3-Phospho-D-glyceroyl phosphate + NADH + H+ (R01061, EC 1.2.1.12). Catalysed by glyceraldehyde 3-phosphate dehydrogenase (phosphorylating): 115015592, gapdh (115021012).
Step 7: 3-Phospho-D-glyceroyl phosphate <=> 3-Phospho-D-glycerate. ATP + 3-Phospho-D-glycerate <=> ADP + 3-Phospho-D-glyceroyl phosphate (R01512, EC 2.7.2.3). Catalysed by phosphoglycerate kinase: pgk1 (115018634).
Step 8: 3-Phospho-D-glycerate <=> 2-Phospho-D-glycerate. 2-Phospho-D-glycerate <=> 3-Phospho-D-glycerate (R01518, EC 5.4.2.11). Catalysed by 2,3-bisphosphoglycerate-dependent phosphoglycerate mutase: pgam1b (115015283), pgam2 (115016908), pgam1 (115020471); bisphosphoglycerate/phosphoglycerate mutase: bpgm (115010217).
Step 9: 2-Phospho-D-glycerate <=> Phosphoenolpyruvate. 2-Phospho-D-glycerate <=> Phosphoenolpyruvate + H2O (R00658, EC 4.2.1.11). Catalysed by enolase 1/2/3: 115004495, eno1b (115007839), eno1a (115010844), eno2 (115015834), 115020747; enolase 4: eno4 (115020516).
Step 10: Phosphoenolpyruvate => Pyruvate. ATP + Pyruvate <=> ADP + Phosphoenolpyruvate (R00200, EC 2.7.1.40). Catalysed by pyruvate kinase: pkmb (115010165), pklr (115021020), pkma (115025313).

## Gluconeogenesis, oxaloacetate => fructose-6P (module M00003, complete in this genome)
Step 1: Oxaloacetate => Phosphoenolpyruvate. GTP + Oxaloacetate <=> GDP + Phosphoenolpyruvate + CO2 (R00431, EC 4.1.1.32). Catalysed by phosphoenolpyruvate carboxykinase (GTP): pck1 (115008379), pck2 (115025351). Alternatively: ITP + Oxaloacetate <=> IDP + Phosphoenolpyruvate + CO2 (R00726, EC 4.1.1.32). Catalysed by phosphoenolpyruvate carboxykinase (GTP): pck1, pck2.
Step 2: Phosphoenolpyruvate <=> 2-Phospho-D-glycerate. Reaction R00658 (115004495, eno1b, eno1a, eno2, 115020747, eno4), as in step 9 of module M00001.
Step 3: 2-Phospho-D-glycerate <=> 3-Phospho-D-glycerate. Reaction R01518 (pgam1b, pgam2, pgam1, bpgm), as in step 8 of module M00001.
Step 4: 3-Phospho-D-glycerate <=> 3-Phospho-D-glyceroyl phosphate. Reaction R01512 (pgk1), as in step 7 of module M00001.
Step 5: 3-Phospho-D-glyceroyl phosphate <=> D-Glyceraldehyde 3-phosphate. Reaction R01061 (115015592, gapdh), as in step 6 of module M00001.
Step 6: D-Glyceraldehyde 3-phosphate <=> Glycerone phosphate. Reaction R01015 (tpi1a), as in step 5 of module M00001.
Step 7: Glycerone phosphate + D-Glyceraldehyde 3-phosphate <=> D-Fructose 1,6-bisphosphate. Reaction R01068 (aldob, aldoca, aldocb, aldoab), as in step 4 of module M00001.
Step 8: D-Fructose 1,6-bisphosphate => D-Fructose 6-phosphate. D-Fructose 1,6-bisphosphate + H2O <=> D-Fructose 6-phosphate + Orthophosphate (R00762, EC 3.1.3.11). Catalysed by fructose-1,6-bisphosphatase I: fbp1a (115013904), fbp1b (115017155).

## Pyruvate oxidation, pyruvate => acetyl-CoA (module M00307, complete in this genome)
Step 1: Pyruvate + Thiamin diphosphate => 2-(alpha-Hydroxyethyl)thiamine diphosphate. Pyruvate + Thiamin diphosphate <=> 2-(alpha-Hydroxyethyl)thiamine diphosphate + CO2 (R00014, EC 1.2.4.1). Catalysed by pyruvate dehydrogenase E1 component subunit alpha: 115004705, 115018979; pyruvate dehydrogenase E1 component subunit beta: pdhb (115008786).
Step 2: 2-(alpha-Hydroxyethyl)thiamine diphosphate + Enzyme N6-(lipoyl)lysine <=> [Dihydrolipoyllysine-residue acetyltransferase] S-acetyldihydrolipoyllysine + Thiamin diphosphate (R03270, EC 1.2.4.1). Catalysed by pyruvate dehydrogenase E1 component subunit alpha: 115004705, 115018979; pyruvate dehydrogenase E1 component subunit beta: pdhb.
Step 3: [Dihydrolipoyllysine-residue acetyltransferase] S-acetyldihydrolipoyllysine <=> Acetyl-CoA + Enzyme N6-(dihydrolipoyl)lysine. Acetyl-CoA + Enzyme N6-(dihydrolipoyl)lysine <=> CoA + [Dihydrolipoyllysine-residue acetyltransferase] S-acetyldihydrolipoyllysine (R02569, EC 2.3.1.12). Catalysed by pyruvate dehydrogenase E2 component (dihydrolipoyllysine-residue acetyltransferase): dlat (115018602).
- Alternative to steps 1-3: Pyruvate => Acetyl-CoA. Pyruvate + CoA + NAD+ <=> Acetyl-CoA + CO2 + NADH + H+ (R00209, EC 1.2.1.104). Catalysed by pyruvate dehydrogenase E1 component subunit alpha: 115004705, 115018979; pyruvate dehydrogenase E1 component subunit beta: pdhb; dihydrolipoyl dehydrogenase: dld (115009572); pyruvate dehydrogenase E2 component (dihydrolipoyllysine-residue acetyltransferase): dlat.
Step 4: Enzyme N6-(dihydrolipoyl)lysine <=> Enzyme N6-(lipoyl)lysine. Enzyme N6-(dihydrolipoyl)lysine + NAD+ <=> Enzyme N6-(lipoyl)lysine + NADH + H+ (R07618, EC 1.8.1.4). Catalysed by dihydrolipoyl dehydrogenase: dld.

## Further reactions
- beta-D-Glucose => beta-D-Glucose 6-phosphate. ATP + beta-D-Glucose <=> ADP + beta-D-Glucose 6-phosphate (R01600, EC 2.7.1.1, 2.7.1.2). Catalysed by hexokinase: 115006227, hk2, 115026145, 115026152; glucokinase: gck.
- beta-D-Glucose <=> beta-D-Glucose 6-phosphate. beta-D-Glucose + ADP <=> beta-D-Glucose 6-phosphate + AMP (R09086, EC 2.7.1.147). Catalysed by ADP-dependent glucokinase: adpgk2, adpgk.
- alpha-D-Glucose 6-phosphate => alpha-D-Glucose. alpha-D-Glucose 6-phosphate + H2O <=> alpha-D-Glucose + Orthophosphate (R01788, EC 3.1.3.9). Catalysed by glucose-6-phosphatase: g6pc3 (115024557), g6pc1a.2 (115024688), g6pc1a.1 (115024697), g6pc2 (115026106).
- alpha-D-Glucose 6-phosphate <=> beta-D-Glucose 6-phosphate (R02739, EC 5.3.1.9). Catalysed by glucose-6-phosphate isomerase: gpib.
- alpha-D-Glucose 6-phosphate <=> beta-D-Fructose 6-phosphate (R02740, EC 5.3.1.9). Catalysed by glucose-6-phosphate isomerase: gpib.
- 3-Phospho-D-glyceroyl phosphate <=> 2,3-Bisphospho-D-glycerate (R01662, EC 5.4.2.4). Catalysed by bisphosphoglycerate/phosphoglycerate mutase: bpgm.
- 2,3-Bisphospho-D-glycerate <=> 3-Phospho-D-glycerate. 2,3-Bisphospho-D-glycerate + Protein histidine <=> 3-Phospho-D-glycerate + Protein N(tau)-phospho-L-histidine (R01516, EC 5.4.2.11). Catalysed by bisphosphoglycerate/phosphoglycerate mutase: bpgm.
- 2,3-Bisphospho-D-glycerate => 2-Phospho-D-glycerate. 2,3-Bisphospho-D-glycerate + H2O <=> 2-Phospho-D-glycerate + Orthophosphate (R09532, EC 3.1.3.80). Catalysed by multiple inositol-polyphosphate phosphatase / 2,3-bisphosphoglycerate 3-phosphatase: 115020288, 115020406.
- Acetate => Acetyl-CoA. ATP + Acetate + CoA <=> AMP + Diphosphate + Acetyl-CoA (R00235, EC 6.2.1.1). Catalysed by acetyl-CoA synthetase: 115003462, 115010862, acss2l (115022506).
- Acetaldehyde <=> Acetate. Acetaldehyde + NAD+ + H2O <=> Acetate + NADH + H+ (R00710, EC 1.2.1.3). Catalysed by aldehyde dehydrogenase (NAD+): aldh16a1 (115011875), aldh3a2a (115017701), 115018178, aldh3a2b (115019306); aldehyde dehydrogenase family 9 member A1: aldh9a1a.1 (115006566), aldh9a1b (115022391); aldehyde dehydrogenase family 7 member A1: aldh7a1 (115006729).
- Acetaldehyde <=> Acetate. Acetaldehyde + NADP+ + H2O <=> Acetate + NADPH + H+ (R00711, EC 1.2.1.5). Catalysed by aldehyde dehydrogenase (NAD(P)+): aldh3b4 (115014103).
- (S)-Lactate <=> Pyruvate. (S)-Lactate + NAD+ <=> Pyruvate + NADH + H+ (R00703, EC 1.1.1.27). Catalysed by L-lactate dehydrogenase: ldha (115009533), 115009604, ldhba (115028438).
- Ethanol <=> Acetaldehyde. Ethanol + NADP+ <=> Acetaldehyde + NADPH + H+ (R00746, EC 1.1.1.2). Catalysed by alcohol dehydrogenase (NADP+): akr1a1b (115006648), akr1a1a (115013352).
- Ethanol <=> Acetaldehyde. Ethanol + NAD+ <=> Acetaldehyde + NADH + H+ (R00754, EC 1.1.1.1). Catalysed by S-(hydroxymethyl)glutathione dehydrogenase / alcohol dehydrogenase: 115014975, 115014977, 115027239, 115027285, 115027329, 115027339, 115027340.
- D-Glucose 1-phosphate <=> alpha-D-Glucose 6-phosphate (R00959, EC 5.4.2.2). Catalysed by phosphoglucomutase: pgm1 (115006556), 115022492; phosphoglucomutase / phosphopentomutase: pgm2 (115014965).

## Modules complete in this genome
- Glycolysis, core module involving three-carbon compounds (M00002)
- Gluconeogenesis, oxaloacetate => fructose-6P (M00003)
- Glycolysis (Embden-Meyerhof pathway), glucose => pyruvate (M00001)
- Pyruvate oxidation, pyruvate => acetyl-CoA (M00307)
